A KEGG organism pathway
Organism: Sulfitobacter alexandrii (Prokaryotes > Bacteria > Alphaproteobacteria > Sulfitobacter)
Projected from a reference pathway through KEGG orthologs, so not all of it need apply to this organism.

## Genes
  BOO69_01175: endonuclease III [K10773; EC 3.2.2.-, 4.2.99.18]
  BOO69_06915: uracil-DNA glycosylase [K03648; EC 3.2.2.27]
  BOO69_16795: A/G-specific adenine glycosylase [K03575; EC 3.2.2.31]
  BOO69_00020: DNA-formamidopyrimidine glycosylase [K10563; EC 3.2.2.23, 4.2.99.18]
  BOO69_15425: DNA-formamidopyrimidine glycosylase [K10563; EC 3.2.2.23, 4.2.99.18]
  BOO69_10285: 3-methyladenine DNA glycosylase [K01247; EC 3.2.2.21]
  BOO69_03845: DNA-3-methyladenine glycosylase [K01246; EC 3.2.2.20]
  BOO69_03520: uracil-DNA glycosylase [K21929; EC 3.2.2.27]
  BOO69_15215: uracil-DNA glycosylase [K21929; EC 3.2.2.27]
  BOO69_10270: exodeoxyribonuclease III [K01142; EC 3.1.11.2]
  BOO69_16670: exodeoxyribonuclease III [K01142; EC 3.1.11.2]
  BOO69_17025: DNA polymerase I [K02335; EC 2.7.7.7]
  BOO69_05745: single-stranded-DNA-specific exonuclease RecJ [K07462; EC 3.1.-.-]
  BOO69_09185: DNA ligase (NAD(+)) LigA [K01972; EC 6.5.1.2]

Name of this pathway: Base excision repair - Sulfitobacter alexandrii
KEGG pathway suam03410
Class: Genetic Information Processing > Replication and repair

Base excision repair (BER) is the predominant DNA damage repair pathway for the processing of small base lesions, derived from oxidation and alkylation damages. BER is normally defined as DNA repair initiated by lesion-specific DNA glycosylases and completed by either of the two sub-pathways: short-patch BER where only one nucleotide is replaced and long-patch BER where 2-13 nucleotides are replaced. Each sub-pathway of BER relies on the formation of protein complexes that assemble at the site of the DNA lesion and facilitate repair in a coordinated fashion. This process of complex formation appears to provide an increase in specificity and efficiency to the BER pathway, thereby facilitating the maintenance of genome integrity by preventing the accumulation of highly toxic repair intermediates.
